methylglyoxal degradation I

Organism: Eucalyptus grandis
Source: EgrandisCyc enzyme list, placed on PMN pathways by enzyme name (computationally predicted pathway/genome database)

Identifier: PWY-5386
Pathway class: Methylglyoxal Detoxification
Linked pathways: pyruvate -> pyruvate decarboxylation to acetyl CoA; methylglyoxal -> L-threonine degradation III (to methylglyoxal)
Evidence in the reference record: experimental

Summary (from the reference record of this pathway):
General Information: The glyoxalase system consists of two enzymes, lactoylglutathione lyase (glyoxalase I, EC 4.4.1.5) and hydroxyacylglutathione hydrolase (glyoxalase II, EC 3.1.2.6) that act coordinately to convert a variety of α-keto aldehydes into hydroxyacids in the presence of glutathione. Glyoxalase I, a Zn(II) or Ni(II) metalloprotein, is capable of forming (2-hydroxyacyl)-glutathione from a variety of α-ketoaldehydes in the presence of glutathione. These glutathione thiolesters are then hydrolyzed by glyoxalase II to form free hydroxyacids and simultaneously regenerate glutathione. The glyoxalase system has been found in all organisms studied to date; however, its exact role in the cell has still not been clearly defined. Although glyoxalase I and II can utilize a number of 2-oxoaldehydes, the primary physiological substrate of the glyoxalase system appears to be methylglyoxal (MG), a cytotoxic compound formed primarily as a byproduct of carbohydrate and lipid metabolism [PMID 2021650, 7213621, 8805566]. MG is both mutagenic and cytotoxic: it reacts with DNA to form modified guanylate residues and interstrand crosslinks; MG also reacts with proteins to form glycosylamine derivatives of arginine and lysine and hemithioacetals with cysteines. Therefore it has been postulated that one of the main roles of the glyoxalase system is the glutathione-based detoxification of MG.

Reactions in order:
1. methylglyoxal + glutathione => (R)-S-lactoylglutathione (EC 4.4.1.5; GLYOXI-RXN)
   enzyme: glyoxalase I, encoded by Eucgr.H01637, Eucgr.H03460, Eucgr.H03458, Eucgr.D01335, Eucgr.D01336, Eucgr.D02003, Eucgr.L03428, Eucgr.F00747, Eucgr.F02918, Eucgr.F00749, Eucgr.F00748, Eucgr.E00619, Eucgr.J02400, Eucgr.J00709, Eucgr.C03234, Eucgr.K00255, Eucgr.C03791, Eucgr.C00588, Eucgr.L01448
   follows step 2
2. (R)-S-lactoylglutathione + H2O => H+ + glutathione + (R)-lactate (EC 3.1.2.6; GLYOXII-RXN)
   enzyme: Hydroxyacylglutathione hydrolase, encoded by Eucgr.J00841, Eucgr.J00842
3. a ubiquinone + (R)-lactate [in] => a ubiquinol + pyruvate [in] (EC 1.1.5.12; DLACTDEHYDROGFAD-RXN; location: inner membrane (sensu Gram-negative Bacteria))
   enzyme: D-lactate dehydrogenase (quionone), encoded by Eucgr.A02536

Genes (22): Eucgr.H01637, Eucgr.H03460, Eucgr.H03458, Eucgr.D01335, Eucgr.D01336, Eucgr.D02003, Eucgr.L03428, Eucgr.F00747, Eucgr.F02918, Eucgr.F00749, Eucgr.F00748, Eucgr.E00619, Eucgr.J02400, Eucgr.J00709, Eucgr.C03234, Eucgr.K00255, Eucgr.C03791, Eucgr.C00588, Eucgr.L01448, Eucgr.J00841, Eucgr.J00842, Eucgr.A02536
